Clusters of the STRING functional association network
Organism: Candida albicans SC5314

Indigoidine synthase A-like, and Pyrimidine-containing compound salvage: FCY2, CAALFM_C307920WA, CaO19.6185, FCA1, FUR1
Mixed, incl. Zn-finger in ubiquitin-hydrolases and other protein, and Integral component of Golgi membrane: CaO19.7265, CaO19.7266, CaO19.3076, CaO19.4055, CaO19.6113
Telomerase holoenzyme complex: TERT, CaO19.4686, EST1, EST3, CDC13
Mixed, incl. PITH domain, and Phytanoyl-CoA dioxygenase-like: MTM1, CaO19.606, CaO19.7316, CaO19.3319, CaO19.6461, EDC1
Rhomboid family, and Metallocarboxypeptidase activity: CaO19.1643, ECM14, SPO1, CaO19.5326, RBD2
Protein phosphatase type 2A complex, and Demethylation: RTS1, CaO19.6707, TPD3, CDC55, PPE1
Mixed, incl. EMC complex, and Magnesium ion transport: HNM4, CaO19.5069, HNM1, AVT7, TPO5, CaO19.5216, CaO19.2256, CaO19.2257, ALR1, CTP1, CaO19.4131, CaO19.4228, CaO19.3939, CaO19.6462, CaO19.7199, CaO19.7183, TPO2, CWH43, CaO19.3730, CaO19.5844, CaO19.3848, PHO88, GNP3, GET3, GET2, PGA48, CaO19.1412, LPE10, CaO19.4528, RIM2, MNR2, SGT2, CaO19.2851, MRS2, CaO19.6264, GET1, CaO19.2698, YPS7
Mixed, incl. EMC complex, and Protein insertion into ER membrane: CaO19.5069, CaO19.2256, CaO19.2257, CaO19.4131, CaO19.4228, CaO19.3939, CaO19.6462, CaO19.7199, CaO19.7183, CaO19.3730, CaO19.5844, CaO19.3848, PHO88, GET3, GET2, CaO19.1412, CaO19.4528, SGT2, CaO19.6264, GET1, CaO19.2698
Mixed, incl. Protein insertion into ER membrane, and TRC complex: CaO19.5069, CaO19.4228, CaO19.7199, CaO19.5844, CaO19.3848, PHO88, GET3, GET2, CaO19.4528, SGT2, GET1
GET complex, and TRC complex: CaO19.4228, CaO19.7199, GET3, GET2, SGT2, GET1
EMC complex: CaO19.4131, CaO19.3939, CaO19.6462, CaO19.7183, CaO19.2698
Mixed, incl. Amino acid/polyamine transporter I, and Frag1/DRAM/Sfk1: HNM4, HNM1, AVT7, TPO5, CaO19.5216, CTP1, TPO2, CWH43, GNP3, PGA48, RIM2, YPS7
Mixed, incl. Amine transport, and Regulation of membrane potential: HNM1, AVT7, TPO5, CaO19.5216, CTP1, TPO2, RIM2
Mixed, incl. Frag1/DRAM/Sfk1, and Eukaryotic aspartyl protease: HNM4, CWH43, GNP3, PGA48, YPS7
